Phosphatidylethanolamine biosynthesis in Marchantia polymorpha subsp. ruderalis

Class: Phospholipid metabolism. Proteins placed by automatic annotation (unreviewed entries).

Sub-pathway: phosphatidylethanolamine from CDP-diacylglycerol
Step 1 of 2: CDP-diacylglycerol--serine O-phosphatidyltransferase (EC 2.7.8.8). Genes: AXG93_1487s1080 (A0A176WQH9)
  a CDP-1,2-diacyl-sn-glycerol + L-serine = a 1,2-diacyl-sn-glycero-3-phospho-L-serine + CMP + H(+) [RHEA:16913]

Sub-pathway: phosphatidylethanolamine from ethanolamine
Step 2 of 3: ethanolamine-phosphate cytidylyltransferase (EC 2.7.7.14). Genes: AXG93_1275s1380 (A0A176VM89)
  phosphoethanolamine + CTP + H(+) = CDP-ethanolamine + diphosphate [RHEA:24592]

Not placed at a step:
Other members. Genes: AXG93_131s1340 (A0A176W035)
